Organism: Methanospirillum stamsii. Proteins placed by automatic annotation (unreviewed entries).

Sub-pathway: FMN from riboflavin (CTP route)
Step 1 of 1: CTP-dependent riboflavin kinase (EC 2.7.1.161). Genes: ribK (DLD82_00255, A0A2V2NFE2)
  riboflavin + CTP = CDP + FMN + H(+) [RHEA:25021]

Pathway: FMN biosynthesis (cofactor biosynthesis) in Methanospirillum stamsii.
